A KEGG organism pathway
Organism: Robiginitalea biformata (Prokaryotes > Bacteria > Bacteroidota > Robiginitalea)
Genes are placed on KEGG's reference pathway by orthology. The organism may not use every step.

## Reaction sequence 1 (genes listed for only part of it)
1. L-Tyrosine <=> 3-(4-Hydroxyphenyl)pyruvate. L-Tyrosine + 2-Oxoglutarate <=> 3-(4-Hydroxyphenyl)pyruvate + L-Glutamate (R00734, EC 2.6.1.1, 2.6.1.9). Catalysed by aspartate aminotransferase: RB2501_02675, RB2501_02395; histidinol-phosphate aminotransferase: RB2501_04550, RB2501_14379, RB2501_15149.
2. 3-(4-Hydroxyphenyl)pyruvate => Homogentisate. 3-(4-Hydroxyphenyl)pyruvate + Oxygen <=> Homogentisate + CO2 (R02521, EC 1.13.11.27). Catalysed by 4-hydroxyphenylpyruvate dioxygenase: RB2501_07840.
3. Homogentisate => 4-Maleylacetoacetate. Homogentisate + Oxygen <=> 4-Maleylacetoacetate (R02519, EC 1.13.11.5). Catalysed by homogentisate 1,2-dioxygenase: RB2501_04125.
4. 4-Maleylacetoacetate => 4-Fumarylacetoacetate. Reaction R03181. No gene is listed for this step.
5. 4-Fumarylacetoacetate => Acetoacetate + Fumarate. Acetoacetate + Fumarate <=> 4-Fumarylacetoacetate + H2O (R01364, EC 3.7.1.2). Catalysed by fumarylacetoacetase: RB2501_15884.

## Further reactions
  Succinate semialdehyde => Succinate. Succinate semialdehyde + NAD+ + H2O <=> Succinate + NADH + H+ (R00713, EC 1.2.1.16). Catalysed by succinate-semialdehyde dehydrogenase / glutarate-semialdehyde dehydrogenase: RB2501_15059.
  Succinate semialdehyde => Succinate. Succinate semialdehyde + NADP+ + H2O <=> Succinate + NADPH + H+ (R00714, EC 1.2.1.16, 1.2.1.79). Catalysed by succinate-semialdehyde dehydrogenase / glutarate-semialdehyde dehydrogenase: RB2501_15059.

This pathway is Tyrosine metabolism - Robiginitalea biformata.
KEGG pathway rbi00350
Class: Metabolism > Amino acid metabolism
